Pyruvate metabolism - Coccinella septempunctata (seven-spotted ladybird)
KEGG pathway cset00620
Organism: Coccinella septempunctata (seven-spotted ladybird) (Eukaryotes > Animals > Insects > Coleoptera)
Genes are placed on KEGG's reference pathway by orthology. The organism may not use every step.
Class: Metabolism > Carbohydrate metabolism

[Pyruvate oxidation, pyruvate => acetyl-CoA (module M00307, complete in this genome)]
1. Pyruvate + Thiamin diphosphate => 2-(alpha-Hydroxyethyl)thiamine diphosphate. Pyruvate + Thiamin diphosphate <=> 2-(alpha-Hydroxyethyl)thiamine diphosphate + CO2 (R00014, EC 1.2.4.1). Catalysed by pyruvate dehydrogenase E1 component subunit alpha: 123315189, 123309843; pyruvate dehydrogenase E1 component subunit beta: Pdhb (123315169).
2. 2-(alpha-Hydroxyethyl)thiamine diphosphate + Enzyme N6-(lipoyl)lysine <=> [Dihydrolipoyllysine-residue acetyltransferase] S-acetyldihydrolipoyllysine + Thiamin diphosphate (R03270, EC 1.2.4.1). Catalysed by pyruvate dehydrogenase E1 component subunit alpha: 123315189, 123309843; pyruvate dehydrogenase E1 component subunit beta: Pdhb.
3. [Dihydrolipoyllysine-residue acetyltransferase] S-acetyldihydrolipoyllysine <=> Acetyl-CoA + Enzyme N6-(dihydrolipoyl)lysine. Acetyl-CoA + Enzyme N6-(dihydrolipoyl)lysine <=> CoA + [Dihydrolipoyllysine-residue acetyltransferase] S-acetyldihydrolipoyllysine (R02569, EC 2.3.1.12). Catalysed by pyruvate dehydrogenase E2 component (dihydrolipoyllysine-residue acetyltransferase): muc (123317302).
  Alternative to steps 1-3: Pyruvate => Acetyl-CoA. Pyruvate + CoA + NAD+ <=> Acetyl-CoA + CO2 + NADH + H+ (R00209, EC 1.2.1.104). Catalysed by pyruvate dehydrogenase E1 component subunit alpha: 123315189, 123309843; pyruvate dehydrogenase E1 component subunit beta: Pdhb; dihydrolipoyl dehydrogenase: 123312755, 123317064; pyruvate dehydrogenase E2 component (dihydrolipoyllysine-residue acetyltransferase): muc.
4. Enzyme N6-(dihydrolipoyl)lysine <=> Enzyme N6-(lipoyl)lysine. Enzyme N6-(dihydrolipoyl)lysine + NAD+ <=> Enzyme N6-(lipoyl)lysine + NADH + H+ (R07618, EC 1.8.1.4). Catalysed by dihydrolipoyl dehydrogenase: 123312755, 123317064.

[Further reactions]
  (S)-Malate <=> Pyruvate + CO2. (S)-Malate + NADP+ <=> Pyruvate + CO2 + NADPH + H+ (R00216, EC 1.1.1.40). Catalysed by malate dehydrogenase (oxaloacetate-decarboxylating)(NADP+): 123320234, Men-b (123314986), 123318440.
  Oxaloacetate <=> (S)-Malate. (S)-Malate + NAD+ <=> Oxaloacetate + NADH + H+ (R00342, EC 1.1.1.37). Catalysed by malate dehydrogenase: Mdh1 (123309893); malate dehydrogenase: Mdh2 (123320086), 123314504, 123317093, 123309688.
  Phosphoenolpyruvate => Pyruvate. ATP + Pyruvate <=> ADP + Phosphoenolpyruvate (R00200, EC 2.7.1.40). Catalysed by pyruvate kinase: 123314963, 123316132, 123316975.
  Acetyl phosphate => Acetate. Acetyl phosphate + H2O <=> Acetate + Orthophosphate (R00317, EC 3.6.1.7). Catalysed by acylphosphatase: 123313593, 123308168, 123308169.
  Acetate <=> Acetyl adenylate. ATP + Acetate <=> Diphosphate + Acetyl adenylate (R00316, EC 6.2.1.1). Catalysed by acetyl-CoA synthetase: AcCoAS (123314327).
  Acetyl adenylate <=> Acetyl-CoA. Acetyl adenylate + CoA <=> AMP + Acetyl-CoA (R00236, EC 6.2.1.1). Catalysed by acetyl-CoA synthetase: AcCoAS.
  Acetyl-CoA => Acetoacetyl-CoA. 2 Acetyl-CoA <=> CoA + Acetoacetyl-CoA (R00238, EC 2.3.1.9). Catalysed by acetyl-CoA C-acetyltransferase: 123315605, 123316133.
  Pyruvate => Oxaloacetate. ATP + Pyruvate + HCO3- <=> ADP + Orthophosphate + Oxaloacetate (R00344, EC 6.4.1.1). Catalysed by pyruvate carboxylase: 123309120.
  Acetyl-CoA => Malonyl-CoA. ATP + Acetyl-CoA + HCO3- <=> ADP + Orthophosphate + Malonyl-CoA (R00742, EC 6.4.1.2). Catalysed by acetyl-CoA carboxylase / biotin carboxylase 1: 123319781.
  Phosphoenolpyruvate => Pyruvate. Nucleoside triphosphate + Pyruvate <=> NDP + Phosphoenolpyruvate (R02320, EC 2.7.1.40). Catalysed by pyruvate kinase: 123314963, 123316132, 123316975.
  Oxaloacetate <=> Phosphoenolpyruvate. GTP + Oxaloacetate <=> GDP + Phosphoenolpyruvate + CO2 (R00431, EC 4.1.1.32). Catalysed by phosphoenolpyruvate carboxykinase (GTP): 123308415.
  Oxaloacetate <=> Phosphoenolpyruvate. ITP + Oxaloacetate <=> IDP + Phosphoenolpyruvate + CO2 (R00726, EC 4.1.1.32). Catalysed by phosphoenolpyruvate carboxykinase (GTP): 123308415.
  (S)-Malate <=> Fumarate. (S)-Malate <=> Fumarate + H2O (R01082, EC 4.2.1.2). Catalysed by fumarate hydratase, class II: 123310791.
  (S)-Lactate <=> Pyruvate. (S)-Lactate + NAD+ <=> Pyruvate + NADH + H+ (R00703, EC 1.1.1.27). Catalysed by L-lactate dehydrogenase: 123320603, 123320605, 123322607, 123315428.
  Ethanol <=> Acetaldehyde. Ethanol + NADP+ <=> Acetaldehyde + NADPH + H+ (R00746, EC 1.1.1.2). Catalysed by alcohol dehydrogenase (NADP+): 123306522, 123307820, 123307821, 123309326, 123317903.
  Acetaldehyde <=> Acetate. Acetaldehyde + NAD+ + H2O <=> Acetate + NADH + H+ (R00710, EC 1.2.1.3). Catalysed by aldehyde dehydrogenase (NAD+): 123315807, 123318620; aldehyde dehydrogenase family 7 member A1: Aldh7A1 (123315207).
  Ethanol <=> Acetaldehyde. Ethanol + NAD+ <=> Acetaldehyde + NADH + H+ (R00754, EC 1.1.1.1). Catalysed by S-(hydroxymethyl)glutathione dehydrogenase / alcohol dehydrogenase: Fdh (123307937).
  (R)-S-Lactoylglutathione => (R)-Lactate. (R)-S-Lactoylglutathione + H2O <=> Glutathione + (R)-Lactate (R01736, EC 3.1.2.6). Catalysed by hydroxyacylglutathione hydrolase: 123317971.
  (R)-Lactaldehyde <=> Methylglyoxal. (R)-Lactaldehyde + NAD+ <=> Methylglyoxal + NADH + H+ (R02527, EC 1.1.1.79). Catalysed by glyoxylate/hydroxypyruvate reductase: 123317186.
  (R)-S-Lactoylglutathione <=> Methylglyoxal. (R)-S-Lactoylglutathione <=> Glutathione + Methylglyoxal (R02530, EC 4.4.1.5). Catalysed by lactoylglutathione lyase: 123319753.

[Compounds on the reference map, across all species]
Pyruvate; Acetyl-CoA; Acetate; Oxaloacetate; Succinate; Formate; Thiamin diphosphate; Phosphoenolpyruvate; Malonyl-CoA; Acetaldehyde; Fumarate; (S)-Malate; (S)-Lactate; Acetyl phosphate; (R)-Lactate; Acetoacetyl-CoA; (S)-Lactaldehyde; Ethanol; Methylglyoxal; (R)-Lactaldehyde; (R)-2-Hydroxybutane-1,2,4-tricarboxylate; (R)-2-Ethylmalate; alpha-Isopropylmalate; Acetylenedicarboxylate; (R)-S-Lactoylglutathione; 2-Hydroxyethylenedicarboxylate; 2-(alpha-Hydroxyethyl)thiamine diphosphate; Acetyl adenylate; 2-Propylmalate; Enzyme N6-(lipoyl)lysine; Enzyme N6-(dihydrolipoyl)lysine; [Dihydrolipoyllysine-residue acetyltransferase] S-acetyldihydrolipoyllysine

[Modules complete in this genome]
  Pyruvate oxidation, pyruvate => acetyl-CoA (M00307)

[Related pathways]
  Glycolysis / Gluconeogenesis; Citrate cycle (TCA cycle); Fatty acid biosynthesis; Alanine, aspartate and glutamate metabolism; Glycine, serine and threonine metabolism; Valine, leucine and isoleucine biosynthesis; Glyoxylate and dicarboxylate metabolism; Propanoate metabolism; Butanoate metabolism; Nicotinate and nicotinamide metabolism
